A KEGG organism pathway
Organism: Lysinibacillus irui (Prokaryotes > Bacteria > Bacilli > Lysinibacillus)
Genes are placed on KEGG's reference pathway by orthology. The organism may not use every step.
Only part of this genome's gene assignments is listed here.

Genes
- OU989_20230: exodeoxyribonuclease III [K01142; EC 3.1.11.2]
- OU989_14785: deoxyribonuclease IV [K01151; EC 3.1.21.2]
- OU989_09280: DNA-3-methyladenine glycosylase I [K01246; EC 3.2.2.20]
- OU989_06985: DNA-3-methyladenine glycosylase [K01247; EC 3.2.2.21]
- OU989_11385: DNA-3-methyladenine glycosylase [K01247; EC 3.2.2.21]
- ligA (OU989_19475): NAD-dependent DNA ligase LigA [K01972; EC 6.5.1.2]
- polA (OU989_16345): DNA polymerase I [K02335; EC 2.7.7.7]
- mutY (OU989_19090): A/G-specific adenine glycosylase [K03575; EC 3.2.2.31]
- OU989_02250: uracil-DNA glycosylase [K03648; EC 3.2.2.27]
- recJ (OU989_15515): single-stranded-DNA-specific exonuclease RecJ [K07462; EC 3.1.-.-]
- mutM (OU989_16340): bifunctional DNA-formamidopyrimidine glycosylase/DNA-(apurinic or apyrimidinic site) lyase [K10563; EC 3.2.2.23, 4.2.99.18]
- nth (OU989_07320): endonuclease III [K10773; EC 3.2.2.-, 4.2.99.18]

Name of this pathway: Base excision repair - Lysinibacillus irui
KEGG pathway liu03410
Class: Genetic Information Processing > Replication and repair

Base excision repair (BER) is the predominant DNA damage repair pathway for the processing of small base lesions, derived from oxidation and alkylation damages. BER is normally defined as DNA repair initiated by lesion-specific DNA glycosylases and completed by either of the two sub-pathways: short-patch BER where only one nucleotide is replaced and long-patch BER where 2-13 nucleotides are replaced. Each sub-pathway of BER relies on the formation of protein complexes that assemble at the site of the DNA lesion and facilitate repair in a coordinated fashion. This process of complex formation appears to provide an increase in specificity and efficiency to the BER pathway, thereby facilitating the maintenance of genome integrity by preventing the accumulation of highly toxic repair intermediates.
